Gluconeogenesis in Thermoclostridium stercorarium sub stercorarium DSM 8532

Genome GCF_000331995.1 (Clostridia); 2 of 6 orthologous groups present.

- PpsA, Phosphoenolpyruvate synthase/pyruvate phosphate dikinase (COG0574; EC 2.7.9.1;EC 2.7.9.2): CST_RS09455 (WP_015359673.1, 879 aa)
- PckG, Phosphoenolpyruvate carboxykinase, GTP-dependent (COG1274; EC 4.1.1.32): CST_RS04750 (WP_015358698.1, 603 aa)
Not found in this genome: PckA (COG1866), Fbp (COG0158), FbpC (COG3855), SuhB (COG0483)
